One subsystem of EMBL GEMs Oleiphilus messinensis ME102, a genome-scale metabolic model of Oleiphilus messinensis ME102: 3 reactions and 1 gene.
The model file names no subsystems; reactions are grouped by the subsystem or pathway that their identifiers have in BiGG, VMH, KEGG or MetaCyc, so a group may be only a fragment of its pathway.

- 5-Carboxymethyl-2-hydroxymuconate -> 5-Carboxy-2-oxohept-3-enedioate in the cytosol. 5 carboxymethyl 2 hydroxymuconate delta isomerase (EC 5.3.3.10), no gene assigned.
- H+ + 5-Carboxy-2-oxohept-3-enedioate -> CO2 + 2-Hydroxyhepta-2-4-dienedioate in the cytosol. 5 carboxy 2 oxohept 3 enedioate decarboxylation, encoded by WP_087460890.1.
- O2 + 3-4-Dihydroxyphenylacetate -> H+ + 2-Hydroxy-5-carboxymethylmuconate-Semialdehyde in the cytosol. 3 4 dihydroxyphenylacetate 2 3 dioxygenase (EC 1.13.11.15), no gene assigned.

Subsystem: 4 hydroxyphenylacetate catabolism